Acetoin degradation in Trebonia kvetii

Class: Ketone degradation. Proteins placed by automatic annotation (unreviewed entries).

Other members. Genes: EAS64_28750 (A0A6P2BV79)
